Phosphatidylethanolamine biosynthesis in Glossina morsitans morsitans

Class: Phospholipid metabolism. Proteins placed by automatic annotation (unreviewed entries).

Other members. Genes: D3TLH0, GMOY000922 (A0A1B0FBK8)
